Riboflavin metabolism in Xenorhabdus poinarii G6
Subsystem of KBase model GCF_000968175.1, a genome-scale metabolic model of Xenorhabdus poinarii G6. It holds 9 reactions and 9 genes.
The model file names no subsystems; reactions are grouped by the subsystem or pathway that their identifiers have in BiGG, VMH, KEGG or MetaCyc, so a group may be only a fragment of its pathway.

1. D-ribulose 5-phosphate formate-lyase (L-3,4-dihydroxybutan-2-one 4-phosphate-forming), EC 4.1.99.12
   D-Ribulose5-phosphate => Formate + H+ + 3-4-dihydroxy-2-butanone4-phosphate  (cytosol)
   Genes: XPG1_RS12135 and XPG1_RS17530 and XPG1_RS13530 and XPG1_RS02935 and XPG1_RS07595

2. 5-amino-6-(D-ribitylamino)uracil butanedionetransferase, EC 2.5.1.78
   4--1-D-Ribitylamino-5-aminouracil + 3-4-dihydroxy-2-butanone4-phosphate <=> 2 H2O + Phosphate + H+ + 6-7-Dimethyl-8--1-D-ribityllumazine  (cytosol)
   Genes: XPG1_RS01940

3. 6,7-Dimethyl-8-(1-D-ribityl)lumazine:6,7-dimethyl-8-(1-D-ribityl)lumazine 2,3-butanediyltransferase, EC 2.5.1.9
   H+ + 2 6-7-Dimethyl-8--1-D-ribityllumazine => Riboflavin + 4--1-D-Ribitylamino-5-aminouracil  (cytosol)
   Genes: XPG1_RS07110

4. ATP:riboflavin 5'-phosphotransferase, EC 2.7.1.26
   ATP + Riboflavin <=> ADP + FMN + H+  (cytosol)
   Genes: XPG1_RS12730

5. ATP:FMN adenylyltransferase, EC 2.7.7.2
   ATP + FMN => PPi + FAD  (cytosol)
   Genes: XPG1_RS12730

6. GTP 7,8-8,9-dihydrolase (diphosphate-forming), EC 3.5.4.25
   3 H2O + GTP => PPi + Formate + 3 H+ + 2,5-Diamino-6-(5'-phosphoribosylamino)-4-pyrimidineone  (cytosol)
   Genes: XPG1_RS12135 and XPG1_RS02935 and XPG1_RS07595 and XPG1_RS17530

7. 2,5-Diamino-6-hydroxy-4-(5-phosphoribosylamino)-pyrimidine 2-aminohydrolase, EC 3.5.4.26
   H2O + H+ + 2,5-Diamino-6-(5'-phosphoribosylamino)-4-pyrimidineone => NH3 + 5-Amino-6--5-phosphoribosylaminouracil  (cytosol)
   Genes: XPG1_RS01935

8. 5-amino-6-(5-phosphoribitylamino)uracil:NADP+ 1'-oxidoreductase, EC 1.1.1.193
   NADP + 5-Amino-6--5-phosphoribitylaminouracil <=> NADPH + H+ + 5-Amino-6--5-phosphoribosylaminouracil  (cytosol)
   Genes: XPG1_RS01935

9. pyrimidine phosphatase, EC 3.1.3.-, 3.1.3.104
   H2O + 5-Amino-6--5-phosphoribitylaminouracil => Phosphate + 4--1-D-Ribitylamino-5-aminouracil  (cytosol)